Tricarboxylic acid cycle in Pseudarthrobacter chlorophenolicus A6

Class: Carbohydrate metabolism. Proteins placed by automatic annotation (unreviewed entries).

Sub-pathway: isocitrate from oxaloacetate
Step 1 of 2: citrate synthase (unknown stereospecificity) (EC 2.3.3.16); citrate (Si)-synthase (EC 2.3.3.1). Genes: Achl_2531 (B8HC80), Achl_1523 (B8HGE9)
  oxaloacetate + acetyl-CoA + H2O = citrate + CoA + H(+) [RHEA:16845]

Sub-pathway: succinyl-CoA from 2-oxoglutarate (dehydrogenase route)
Step 1 of 1: dihydrolipoyllysine-residue succinyltransferase (EC 2.3.1.61); oxoglutarate dehydrogenase (succinyl-transferring) (EC 1.2.4.2). Genes: Achl_2379 (B8HB30)
  N(6)-[(R)-dihydrolipoyl]-L-lysyl-[protein] + succinyl-CoA = N(6)-[(R)-S(8)-succinyldihydrolipoyl]-L-lysyl-[protein] + CoA [RHEA:15213]
  N(6)-[(R)-lipoyl]-L-lysyl-[protein] + 2-oxoglutarate + H(+) = N(6)-[(R)-S(8)-succinyldihydrolipoyl]-L-lysyl-[protein] + CO2 [RHEA:12188]

Sub-pathway: succinate from succinyl-CoA (ligase route)
Step 1 of 1: succinate--CoA ligase (ADP-forming) (EC 6.2.1.5); succinate--CoA ligase (GDP-forming) (EC 6.2.1.4). Genes: sucD (Achl_0933, B8HDC3)
  succinate + ATP + CoA = succinyl-CoA + ADP + phosphate [RHEA:17661]
  GTP + succinate + CoA = succinyl-CoA + GDP + phosphate [RHEA:22120]

Sub-pathway: fumarate from succinate (eukaryal route)
Step 1 of 1: succinate dehydrogenase (EC 1.3.5.1). Genes: Achl_1202 (B8HES7)
  a quinone + succinate = fumarate + a quinol [RHEA:40523]

Sub-pathway: (S)-malate from fumarate
Step 1 of 1: fumarate hydratase (EC 4.2.1.2). Genes: fumC (Achl_1252, B8HEX7)
  (S)-malate = fumarate + H2O [RHEA:12460]
